A KEGG organism pathway
Organism: Bdellovibrio reynosensis (Prokaryotes > Bacteria > Bdellovibrionota > Bdellovibrio)
Derived from the reference map by orthology, which does not show that the pathway is active here.
Only part of this genome's gene assignments is listed here.

Genes:
MNR06_04225: AMP-binding protein [K01897; EC 6.2.1.3]
MNR06_15380: long-chain fatty acid--CoA ligase [K01897; EC 6.2.1.3]
MNR06_14350: ABC transporter ATP-binding protein [K01995]
MNR06_14345: ABC transporter ATP-binding protein [K01996]
MNR06_14360: branched-chain amino acid ABC transporter permease [K01997]
MNR06_14355: branched-chain amino acid ABC transporter permease [K01998]
MNR06_14365: ABC transporter substrate-binding protein [K01999]
MNR06_02655: ABC transporter ATP-binding protein [K02031]
MNR06_10150: ABC transporter ATP-binding protein [K02031]
MNR06_02650: dipeptide ABC transporter ATP-binding protein [K02032]
MNR06_10155: dipeptide ABC transporter ATP-binding protein [K02032]
MNR06_02640: ABC transporter permease [K02033]
MNR06_02635: ABC transporter permease subunit [K02034]
MNR06_02645: peptide ABC transporter substrate-binding protein [K02035]
secA (MNR06_10630): preprotein translocase subunit SecA [K03070; EC 7.4.2.8]
secE (MNR06_16000): preprotein translocase subunit SecE [K03073]
secY (MNR06_16155): preprotein translocase subunit SecY [K03076]
ffh (MNR06_02965): signal recognition particle protein [K03106; EC 3.6.5.4]
ftsY (MNR06_07045): fused signal recognition particle receptor [K03110]
yajC (MNR06_02395): preprotein translocase subunit YajC [K03210]
MNR06_00630: ABC transporter permease [K15581]
MNR06_05995: TolC family protein [K18139]

This pathway is Quorum sensing - Bdellovibrio reynosensis.
KEGG pathway brey02024
Class: Cellular Processes > Cellular community - prokaryotes

Quorum sensing (QS) is a regulatory system that allows bacteria to share information about cell density and adjust gene expression accordingly. All QS bacteria produce and release chemical signal molecules called autoinducers (AIs) that increase in concentration as a function of cell density. The most commonly studied AIs belong to one of the following three categories: acylated homoserine lactones, also referred to as AI-1, used by Gram-negative bacteria; peptide signals, used by Gram-positive bacteria; and AI-2, used by both Gram-negative and Gram-positive bacteria. QS can be divided into at least 4 steps: production of AIs by the bacterial cell; release of AIs, either actively or passively, into the surrounding environment; recognition of AIs by specific receptors; and leading to changes in gene regulation once they exceed a threshold concentration. The processes controlled by QS include virulence, competence, conjugation, antibiotic production, motility, sporulation, and biofilm formation.
